Photobacterium damselae Pdd0210
===============================

Carbohydrate-active enzymes of this genome, by CAZy family (locus or protein name [GenBank protein]).
Taxonomy ID: 38293
Lineage: cellular organisms; Bacteria; Pseudomonadati; Pseudomonadota; Gammaproteobacteria; Vibrionales; Vibrionaceae; Photobacterium
Glycoside Hydrolases (GH) in 47 proteins; GlycosylTransferases (GT) in 33 proteins; Polysaccharide Lyases (PL) in 2 proteins; Carbohydrate Esterases (CE) in 4 proteins; Carbohydrate-Binding Modules (CBM) in 18 proteins

GH1 (1): KFZ67_18900 [WIG79088.1]
GH2 (4): KFZ67_18155 [WIG78957.1]; KFZ67_12505 [WIG77121.1]; KFZ67_12710 [WIG77159.1]; KFZ67_09360 (EbgA) [WIG76555.1]
GH3 (1): KFZ67_14920 (NagZ) [WIG79338.1]
GH4 (1): KFZ67_16570 [WIG79652.1]
GH8 (1): KFZ67_19125 (BcsZ) [WIG79127.1]
GH9 (1): KFZ67_12380 [WIG77103.1]
GH13 (2): KFZ67_17460 (TreC) [WIG78828.1]; KFZ67_15605 [WIG79467.1]
GH18 (1): KFZ67_06440 [WIG78475.1]
GH18+CBM5 (1): KFZ67_09015 [WIG76487.1]
GH18+CBM5+CBM5 (1): KFZ67_18750 [WIG79059.1]
GH18+CBM5+CBM73 (1): KFZ67_16605 [WIG79658.1]
GH20 (2): KFZ67_10045 [WIG76680.1]; KFZ67_12390 [WIG77104.1]
GH23 (5): KFZ67_17270 (MltC) [WIG78792.1]; KFZ67_14260 [WIG79217.1]; KFZ67_19585 [WIG79889.1]; KFZ67_11140 (MltF) [WIG76884.1]; KFZ67_11765 (SltY) [WIG76986.1]
GH23+CBM50+CBM50+CBM50 (1): KFZ67_03300 [WIG77932.1]
GH36 (2): KFZ67_15600 [WIG79466.1]; KFZ67_12715 [WIG77160.1]
GH63 (1): KFZ67_16705 (YgjK) [WIG79677.1]
GH73 (1): KFZ67_10645 (FlgJ) [WIG76790.1]
GH77 (1): KFZ67_15335 (MalQ) [WIG79415.1]
GH92 (5): KFZ67_17175 [WIG78776.1]; KFZ67_17160 [WIG78774.1]; KFZ67_16650 [WIG79667.1]; KFZ67_17170 [WIG79744.1]; KFZ67_16310 [WIG79601.1]
GH94 (1): KFZ67_12395 [WIG77105.1]
GH102 (1): KFZ67_02930 (MltA) [WIG77868.1]
GH103 (1): KFZ67_09825 [WIG76636.1]
GH105 (1): KFZ67_17670 [WIG78870.1]
GH154 (1): KFZ67_17810 [WIG79747.1]
GHnc (4): KFZ67_04585 [WIG78134.1]; KFZ67_02715 [WIG77834.1]; KFZ67_05165 (MltG) [WIG78245.1]; KFZ67_03470 [WIG77965.1]
GT2 (8): KFZ67_04165 [WIG78055.1]; KFZ67_16180 [WIG79575.1]; KFZ67_01365 [WIG77623.1]; KFZ67_19115 (BcsA) [WIG79767.1]; KFZ67_00710 [WIG77495.1]; KFZ67_06740 [WIG78531.1]; KFZ67_04190 [WIG78060.1]; KFZ67_08970 [WIG76479.1]
GT4 (7): KFZ67_01335 [WIG77617.1]; KFZ67_01400 [WIG77630.1]; KFZ67_18005 [WIG78930.1]; KFZ67_04160 [WIG78054.1]; KFZ67_16170 [WIG79573.1]; KFZ67_16175 [WIG79574.1]; KFZ67_01370 [WIG77624.1]
GT5 (1): KFZ67_15615 (GlgA) [WIG79469.1]
GT9 (3): KFZ67_00690 [WIG77491.1]; KFZ67_00705 [WIG77494.1]; KFZ67_00720 (WaaF) [WIG77497.1]
GT19 (1): KFZ67_03130 (LpxB) [WIG77907.1]
GT28 (1): KFZ67_01885 (MurG) [WIG77708.1]
GT30 (1): KFZ67_00725 (WaaA) [WIG77498.1]
GT35 (1): KFZ67_15340 [WIG79416.1]
GT51 (4): KFZ67_00985 [WIG77547.1]; KFZ67_16410 (MrcB) [WIG79621.1]; KFZ67_02120 (MrcB) [WIG77752.1]; KFZ67_03545 (MtgA) [WIG77980.1]
GT119 (3): KFZ67_19230 (RodA) [WIG79147.1]; KFZ67_01880 (FtsW) [WIG77707.1]; KFZ67_03475 (MrdB) [WIG77966.1]
GT121 (1): KFZ67_01390 [WIG77628.1]
GTnc (2): KFZ67_01385 [WIG77627.1]; KFZ67_08980 [WIG76481.1]
PL8 (2): KFZ67_17795 [WIG78895.1]; KFZ67_17785 [WIG78893.1]
CE9 (3): KFZ67_17655 (NagA) [WIG78867.1]; KFZ67_19220 (NagA) [WIG79145.1]; KFZ67_10060 (NagA) [WIG76683.1]
CE11 (1): KFZ67_01910 (LpxC) [WIG77713.1]
CBM5+CBM5+GH19 (1): KFZ67_18890 [WIG79086.1]
CBM5+GH18+CBM5 (1): KFZ67_08345 [WIG76379.1]
CBM41+CBM48+GH13 (1): KFZ67_15610 (PulA) [WIG79468.1]
CBM48+GH13 (2): KFZ67_15330 (GlgB) [WIG79730.1]; KFZ67_11845 (GlgX) [WIG77002.1]
CBM50 (5): KFZ67_02565 [WIG77822.1]; KFZ67_05200 (LysM) [WIG78252.1]; KFZ67_17285 [WIG78795.1]; KFZ67_09925 (MepM) [WIG76656.1]; KFZ67_13930 [WIG77328.1]
CBM50+CBM50+CBM50 (1): KFZ67_13325 [WIG77249.1]
CBMnc (1): KFZ67_17675 [WIG78871.1]